Pyridoxine 5'-phosphate biosynthesis in Synechococcus elongatus PCC 7942 = FACHB-805

Class: Cofactor biosynthesis. Proteins placed by automatic annotation (unreviewed entries).

Sub-pathway: pyridoxine 5'-phosphate from D-erythrose 4-phosphate
Step 4 of 5: 4-hydroxythreonine-4-phosphate dehydrogenase (EC 1.1.1.262). Genes: pdxA (Synpcc7942_0804, Q31Q33)
  4-(phosphooxy)-L-threonine + NAD(+) = 3-amino-2-oxopropyl phosphate + CO2 + NADH [RHEA:32275]
